A KEGG organism pathway
Organism: Pyrobaculum neutrophilum (Prokaryotes > Archaea > Thermoproteota > Pyrobaculum)
Genes are placed on KEGG's reference pathway by orthology. The organism may not use every step.

Genes:
* Tneu_1818: eRF1 domain 2 protein [K03265]
* Tneu_1534: eRF1 domain 1 protein [K06965]

Name of this pathway: mRNA surveillance pathway - Pyrobaculum neutrophilum
KEGG pathway tne03015
Class: Genetic Information Processing > Translation

The mRNA surveillance pathway is a quality control mechanism that detects and degrades abnormal mRNAs. These pathways include nonsense-mediated mRNA decay (NMD), nonstop mRNA decay (NSD), and no-go decay (NGD). NMD is a mechanism that eliminates mRNAs containing premature translation-termination codons (PTCs). In vertebrates, PTCs trigger efficient NMD when located upstream of an exon junction complex (EJC). Upf3, together with Upf1 and Upf2, may signal the presence of the PTC to the 5'end of the transcript, resulting in decapping and rapid exonucleolytic digestion of the mRNA. In the NSD pathway, which targets mRNAs lacking termination codons, the ribosome is believed to translate through the 3' untranslated region and stall at the end of the poly(A) tail. NSD involves an eRF3-like protein, Ski7p, which is hypothesized to bind the empty A site of the ribosome and recruit the exosome to degrade the mRNA from the 3' end. NGD targets mRNAs with stalls in translation elongation for endonucleolytic cleavage in a process involving the Dom34 and Hbs1 proteins.
